# Ribosome - Novosphingobium aromaticivorans
KEGG pathway nar03010
Organism: Novosphingobium aromaticivorans (Prokaryotes > Bacteria > Alphaproteobacteria > Novosphingobium)
The steps and any description are KEGG's general ones. This genome's genes are matched to them by orthology.
Class: Genetic Information Processing > Translation

Genes
* Saro_1322: SSU ribosomal protein S1P [K02945]
* Saro_1369: SSU ribosomal protein S2P [K02967]
* Saro_1255: SSU ribosomal protein S3P [K02982]
* Saro_2245: SSU ribosomal protein S4P [K02986]
* Saro_1266: SSU ribosomal protein S5P [K02988]
* Saro_1416: SSU ribosomal protein S6P [K02990]
* Saro_1245: SSU ribosomal protein S7P [K02992]
* Saro_1263: SSU ribosomal protein S8P [K02994]
* Saro_3285: SSU ribosomal protein S9P [K02996]
* Saro_1248: SSU ribosomal protein S10P [K02946]
* Saro_2528: SSU ribosomal protein S11P [K02948]
* Saro_1244: SSU ribosomal protein S12P [K02950]
* Saro_2529: SSU ribosomal protein S13P [K02952]
* Saro_1262: SSU ribosomal protein S14P [K02954]
* Saro_2483: SSU ribosomal protein S15P [K02956]
* Saro_1405: SSU ribosomal protein S16P [K02959]
* Saro_1258: SSU ribosomal protein S17P [K02961]
* Saro_1415: SSU ribosomal protein S18P [K02963]
* Saro_1253: SSU ribosomal protein S19P [K02965]
* Saro_3338: SSU ribosomal protein S20P [K02968]
* Saro_2835: SSU ribosomal protein S21P [K02970]
* Saro_0834: LSU ribosomal protein L1P [K02863]
* Saro_1252: LSU ribosomal protein L2P [K02886]
* Saro_1249: LSU ribosomal protein L3P [K02906]
* Saro_1250: LSU ribosomal protein L4P [K02926]
* Saro_1261: LSU ribosomal protein L5P [K02931]
* Saro_1264: LSU ribosomal protein L6P [K02933]
* Saro_0030: LSU ribosomal protein L12P [K02935]
* Saro_1414: LSU ribosomal protein L9P [K02939]
* Saro_0029: LSU ribosomal protein L10P [K02864]
* Saro_0833: LSU ribosomal protein L11P [K02867]
* Saro_3286: LSU ribosomal protein L13P [K02871]
* Saro_1259: LSU ribosomal protein L14P [K02874]
* Saro_1268: LSU ribosomal protein L15P [K02876]
* Saro_1256: LSU ribosomal protein L16P [K02878]
* Saro_2526: LSU ribosomal protein L17P [K02879]
* Saro_1265: LSU ribosomal protein L18P [K02881]
* Saro_1408: LSU ribosomal protein L19P [K02884]
* Saro_0686: LSU ribosomal protein L20P [K02887]
* Saro_0929: LSU ribosomal protein L21P [K02888]
* Saro_1254: LSU ribosomal protein L22P [K02890]
* Saro_1251: LSU ribosomal protein L23P [K02892]
* Saro_1260: LSU ribosomal protein L24P [K02895]
* Saro_2115: LSU ribosomal protein L25P [K02897]
* Saro_0930: LSU ribosomal protein L27P [K02899]
* Saro_0222: LSU ribosomal protein L28P [K02902]
* Saro_1257: LSU ribosomal protein L29P [K02904]
* Saro_1267: LSU ribosomal protein L30P [K02907]
* Saro_1380: LSU ribosomal protein L31P [K02909]
* Saro_2368: LSU ribosomal protein L32P [K02911]
* Saro_3188: LSU ribosomal protein L33P [K02913]
* Saro_0575: LSU ribosomal protein L34P [K02914]
* Saro_0685: LSU ribosomal protein L35P [K02916]
* Saro_3273: LSU ribosomal protein L36P [K02919]
* Saro_R0053: 16S ribosomal RNA [K01977]
* Saro_R0059: 16S ribosomal RNA [K01977]
* Saro_R0065: 16S ribosomal RNA [K01977]
* Saro_R0050: 23S ribosomal RNA [K01980]
* Saro_R0062: 23S ribosomal RNA [K01980]
* Saro_R0056: 23S ribosomal RNA [K01980]
* Saro_R0049: 5S ribosomal RNA [K01985]
* Saro_R0061: 5S ribosomal RNA [K01985]
* Saro_R0055: 5S ribosomal RNA [K01985]
